Organism: Eucalyptus grandis
Source: MapMan bin assignment (PLAZA 5.0)

Genes assigned to this bin (1):
- LOC104441742 (UDP-N-acetylmuramoyl-L-alanyl-D-glutamate--2,6-diaminopimelate ligase MurE homolog, chloroplastic)

MapMan bin: RNA biosynthesis > organelle machinery > RNA polymerase activities > plastid-encoded RNA polymerase (PEP) complex > essential co-factor components > component PAP11/MURE
Identifier: 15.6.1.2.2.11
Parent bin: RNA biosynthesis > organelle machinery > RNA polymerase activities > plastid-encoded RNA polymerase (PEP) complex > essential co-factor components
